One subsystem of AGORA2 Neisseria flavescens NRL30031 H210, a genome-scale metabolic model of Neisseria flavescens NRL30031 H210, version 2.01: 15 reactions and 18 genes.
Reactions are grouped by the subsystem they have in other AGORA2 strains.

1. L-aspartate oxidase, EC 1.4.3.16
   L-aspartate + H2O + O2 → Hydrogen peroxide + Ammonium + Oxaloacetate  (cytoplasm)
   Genes: NEIFLAOT_RS04520 or NEIFLAOT_RS05990 or nadB or FAH67_RS02705
   MetaNetX MNXR81763

2. L-aspartate oxidase, EC 1.4.3.16
   L-aspartate + Fumarate → H+ + Iminoaspartate + Succinate  (cytoplasm)

3. quinolinate synthase, EC 4.1.99.-
   Dihydroxyacetone phosphate + Iminoaspartate → 2 H2O + phosphate + quinolinate(2-)  (cytoplasm)
   Genes: 546264.5.928.peg
   MetaNetX MNXR84092

4. Nicotinate-Nucleotide Diphosphorylase (Carboxylating), EC 2.4.2.19
   2 H+ + 5-Phospho-alpha-D-ribose 1-diphosphate + quinolinate(2-) → CO2 + Nicotinate D-ribonucleotide + Diphosphate  (cytoplasm)
   Genes: 546264.5.926.peg
   Rhea 12736; KEGG R03348; MetaNetX MNXR101980

5. Nicotinate-Nucleotide Adenylyltransferase, EC 2.7.7.1, 2.7.7.18
   ATP + H+ + Nicotinate D-ribonucleotide → Deamino-NAD+ + Diphosphate  (cytoplasm)
   Genes: 546264.5.2195.peg
   Rhea 22863; KEGG R03005; MetaNetX MNXR101978

6. NAD synthase (nh3), EC 6.3.1.5, 6.3.5.1
   ATP + Deamino-NAD+ + Ammonium → AMP + H+ + NAD+ + Diphosphate  (cytoplasm)
   Genes: 546264.5.2072.peg
   Rhea 21191; KEGG R00189; MetaNetX MNXR101897

7. NAD Synthase (Glutamine-Hydrolysing), EC 6.3.5.1
   ATP + Deamino-NAD+ + L-glutamine + H2O → AMP + L-glutamate + H+ + NAD+ + Diphosphate  (cytoplasm)
   Genes: purL
   Rhea 24387; KEGG R00257; MetaNetX MNXR97678

8. Nicotinate-nucleotide dimethylbenzimidazole phosphoribosyltransferase, EC 2.4.2.21
   5,6-Dimethylbenzimidazole + Nicotinate D-ribonucleotide → N1-(5-Phospho-alpha-D-ribosyl)-5,6-dimethylbenzimidazole + H+ + Nicotinate  (cytoplasm)
   MetaNetX MNXR3837

9. NAPRTase, EC 2.4.2.11
   H+ + Nicotinate + 5-Phospho-alpha-D-ribose 1-diphosphate → Nicotinate D-ribonucleotide + Diphosphate  (cytoplasm)
   Genes: NEIFLAOT_RS04200 or pncB
   MetaNetX MNXR101910

10. L-aspartate oxidase, EC 1.4.3.16
   L-aspartate + O2 → Hydrogen peroxide + H+ + Iminoaspartate  (cytoplasm)
   Genes: 546264.5.1217.peg or 546264.5.929.peg
   MetaNetX MNXR81767

11. NAD Kinase, EC 2.7.1.23
   ATP + NAD+ → ADP + H+ + NADP+  (cytoplasm)
   Genes: NEIFLAOT_RS03005
   Rhea 18632; KEGG R00104; MetaNetX MNXR101882

12. NAD kinase (dTTP), EC 2.7.1.23
   dTTP + NAD+ → dTDP + H+ + NADP+  (cytoplasm)
   Genes: NEIFLAOT_RS03005
   MetaNetX MNXR94325

13. nicotinamide-nucleotide adenylyltransferase, EC 2.7.7.1, 2.7.7.18
   ATP + H+ + NMN → NAD+ + Diphosphate  (cytoplasm)
   Genes: murU or NEIFLAOT_RS10740
   Rhea 21363; KEGG R00137; MetaNetX MNXR95841

14. NMN phosphatase, EC 3.1.3.2
   ADP + H+ + NMN → ATP + N-Ribosylnicotinamide  (cytoplasm)
   Genes: NEIFLAOT_RS02815
   MetaNetX MNXR4644

15. nicotinamidase, EC 3.5.1.19
   H2O + Nicotinamide → Nicotinate + Ammonium  (cytoplasm)
   Genes: NEIFLAOT_RS09940
   MetaNetX MNXR83458

Subsystem: NAD metabolism